Organism: Panicum hallii
Source: MapMan bin assignment (PLAZA 5.0)

Genes assigned to this bin (1):
- Pahal.3G289800

MapMan bin: Protein translocation > chloroplast > inner envelope Sec2 post-import insertion system > component SecY2
Identifier: 23.1.4.2
Parent bin: Protein translocation > chloroplast > inner envelope Sec2 post-import insertion system
